Pathway: Lysine biosynthesis - Tannerella forsythia
KEGG pathway tfo00300
Organism: Tannerella forsythia (Prokaryotes > Bacteria > Bacteroidota > Tannerella)
Genes are placed on KEGG's reference pathway by orthology. The organism may not use every step.
Class: Metabolism > Amino acid metabolism

[Lysine biosynthesis, DAP dehydrogenase pathway, aspartate => lysine (module M00526, complete in this genome)]
1. L-Aspartate => 4-Phospho-L-aspartate. ATP + L-Aspartate <=> ADP + 4-Phospho-L-aspartate (R00480, EC 2.7.2.4). Catalysed by aspartate kinase: BFO_0717; bifunctional aspartokinase / homoserine dehydrogenase 1: BFO_3153.
2. 4-Phospho-L-aspartate => L-Aspartate 4-semialdehyde. L-Aspartate 4-semialdehyde + Orthophosphate + NADP+ <=> 4-Phospho-L-aspartate + NADPH + H+ (R02291, EC 1.2.1.11). Catalysed by aspartate-semialdehyde dehydrogenase: asd (BFO_1138).
3. L-Aspartate 4-semialdehyde => (2S,4S)-4-Hydroxy-2,3,4,5-tetrahydrodipicolinate. L-Aspartate 4-semialdehyde + Pyruvate <=> (2S,4S)-4-Hydroxy-2,3,4,5-tetrahydrodipicolinate + H2O (R10147, EC 4.3.3.7). Catalysed by 4-hydroxy-tetrahydrodipicolinate synthase: dapA (BFO_0213).
4. (2S,4S)-4-Hydroxy-2,3,4,5-tetrahydrodipicolinate => 2,3,4,5-Tetrahydrodipicolinate. 2,3,4,5-Tetrahydrodipicolinate + NAD+ + H2O <=> (2S,4S)-4-Hydroxy-2,3,4,5-tetrahydrodipicolinate + NADH + H+ (R04198, EC 1.17.1.8). Catalysed by 4-hydroxy-tetrahydrodipicolinate reductase: dapB (BFO_1330). Alternatively: 2,3,4,5-Tetrahydrodipicolinate + NADP+ + H2O <=> (2S,4S)-4-Hydroxy-2,3,4,5-tetrahydrodipicolinate + NADPH + H+ (R04199, EC 1.17.1.8). Catalysed by 4-hydroxy-tetrahydrodipicolinate reductase: dapB.
5. 2,3,4,5-Tetrahydrodipicolinate => L-2-Amino-6-oxoheptanedioate. L-2-Amino-6-oxoheptanedioate <=> 2,3,4,5-Tetrahydrodipicolinate + H2O (R04336). Non-enzymatic.
6. L-2-Amino-6-oxoheptanedioate <=> meso-2,6-Diaminoheptanedioate. meso-2,6-Diaminoheptanedioate + NADP+ + H2O <=> L-2-Amino-6-oxoheptanedioate + Ammonia + NADPH + H+ (R02755, EC 1.4.1.16). Catalysed by diaminopimelate dehydrogenase: BFO_1811.
7. meso-2,6-Diaminoheptanedioate => L-Lysine. meso-2,6-Diaminoheptanedioate <=> L-Lysine + CO2 (R00451, EC 4.1.1.20). Catalysed by diaminopimelate decarboxylase: lysA (BFO_0718).

[Further reactions]
  N-Succinyl-2-L-amino-6-oxoheptanedioate <=> N-Succinyl-LL-2,6-diaminoheptanedioate. N-Succinyl-LL-2,6-diaminoheptanedioate + 2-Oxoglutarate <=> N-Succinyl-2-L-amino-6-oxoheptanedioate + L-Glutamate (R04475, EC 2.6.1.17). Catalysed by acetylornithine/N-succinyldiaminopimelate aminotransferase: BFO_1812.
  2,3,4,5-Tetrahydrodipicolinate <=> LL-2,6-Diaminoheptanedioate. LL-2,6-Diaminoheptanedioate + 2-Oxoglutarate <=> 2,3,4,5-Tetrahydrodipicolinate + L-Glutamate + H2O (R07613, EC 2.6.1.83). Catalysed by LL-diaminopimelate aminotransferase: BFO_1681.
  meso-2,6-Diaminoheptanedioate => UDP-N-acetylmuramoyl-L-alanyl-gamma-D-glutamyl-meso-2,6-diaminopimelate. ATP + UDP-N-acetylmuramoyl-L-alanyl-D-glutamate + meso-2,6-Diaminoheptanedioate <=> ADP + Orthophosphate + UDP-N-acetylmuramoyl-L-alanyl-gamma-D-glutamyl-meso-2,6-diaminopimelate (R02788, EC 6.3.2.13). Catalysed by UDP-N-acetylmuramoyl-L-alanyl-D-glutamate--2,6-diaminopimelate ligase: murE (BFO_0405).
  UDP-N-acetylmuramoyl-L-alanyl-gamma-D-glutamyl-meso-2,6-diaminopimelate => UDP-N-acetylmuramoyl-L-alanyl-D-glutamyl-6-carboxy-L-lysyl-D-alanyl-D-alanine. ATP + UDP-N-acetylmuramoyl-L-alanyl-gamma-D-glutamyl-meso-2,6-diaminopimelate + D-Alanyl-D-alanine <=> ADP + Orthophosphate + UDP-N-acetylmuramoyl-L-alanyl-D-glutamyl-6-carboxy-L-lysyl-D-alanyl-D-alanine (R04617, EC 6.3.2.10). Catalysed by Alr-MurF fusion protein: alr (BFO_2606); UDP-N-acetylmuramoyl-tripeptide--D-alanyl-D-alanine ligase: murF (BFO_1349).
  L-Homoserine <=> L-Aspartate 4-semialdehyde. L-Homoserine + NAD+ <=> L-Aspartate 4-semialdehyde + NADH + H+ (R01773, EC 1.1.1.3). Catalysed by bifunctional aspartokinase / homoserine dehydrogenase 1: BFO_3153.
  L-Homoserine <=> L-Aspartate 4-semialdehyde. L-Homoserine + NADP+ <=> L-Aspartate 4-semialdehyde + NADPH + H+ (R01775, EC 1.1.1.3). Catalysed by bifunctional aspartokinase / homoserine dehydrogenase 1: BFO_3153.

[Compounds on the reference map, across all species]
Acetyl-CoA; 2-Oxoglutarate; L-Lysine; L-Aspartate; L-Homoserine; 2-Oxoadipate; L-Aspartate 4-semialdehyde; N6-(L-1,3-Dicarboxypropyl)-L-lysine; LL-2,6-Diaminoheptanedioate; meso-2,6-Diaminoheptanedioate; L-2-Aminoadipate; (R)-2-Hydroxybutane-1,2,4-tricarboxylate; 4-Phospho-L-aspartate; L-2-Amino-6-oxoheptanedioate; 2,3,4,5-Tetrahydrodipicolinate; (Z)-But-1-ene-1,2,4-tricarboxylate; L-2-Aminoadipate 6-semialdehyde; N6-Acetyl-LL-2,6-diaminoheptanedioate; N-Succinyl-LL-2,6-diaminoheptanedioate; N-Succinyl-2-L-amino-6-oxoheptanedioate; UDP-N-acetylmuramoyl-L-alanyl-gamma-D-glutamyl-meso-2,6-diaminopimelate; UDP-N-acetylmuramoyl-L-alanyl-D-glutamyl-6-carboxy-L-lysyl-D-alanyl-D-alanine; alpha-Aminoadipoyl-S-acyl enzyme; N-Acetyl-L-2-amino-6-oxopimelate; L-2-Aminoadipate adenylate; Homoisocitrate; L-Pyrrolysine; LysW-gamma-L-alpha-aminoadipate; LysW-gamma-L-alpha-aminoadipyl 6-phosphate; LysW-gamma-L-alpha-aminoadipate 6-semialdehyde; LysW-gamma-L-lysine; (2S,4S)-4-Hydroxy-2,3,4,5-tetrahydrodipicolinate; (2R,3R)-3-Methylornithine; (2R,3R)-3-Methylornithinyl-N6-lysine; (2R,3R)-3-Methylglutamyl-5-semialdehyde-N6-lysine

[Modules complete in this genome]
  Lysine biosynthesis, DAP dehydrogenase pathway, aspartate => lysine (M00526)

[Related pathways]
  Glycolysis / Gluconeogenesis; Citrate cycle (TCA cycle); Alanine, aspartate and glutamate metabolism; Glycine, serine and threonine metabolism; Lysine degradation; Peptidoglycan biosynthesis; Pyruvate metabolism
